# Protein modification > cysteine disulfide formation > endoplasmic reticulum > protein disulfide isomerase (PDI-B)

Organism: Physcomitrium patens
Source: MapMan bin assignment (PLAZA 5.0)

Genes assigned to this bin (2):
- LOC112280936 (protein disulfide isomerase-like 5-2)
- LOC112279380 (protein disulfide isomerase-like 5-2)

Identifier: 18.12.1.3
Parent bin: Protein modification > cysteine disulfide formation > endoplasmic reticulum
